Organism: Ostreococcus lucimarinus
Source: MapMan bin assignment (Mercator4 X4, Ensembl Plants 39)

Genes assigned to this bin (1):
- Rpl36 (60S ribosomal protein L36, probable)

MapMan bin: Protein biosynthesis > cytosolic ribosome > large subunit (LSU) > LSU proteome component > RPL36 component
Identifier: 17.1.1.1.37
Parent bin: Protein biosynthesis > cytosolic ribosome > large subunit (LSU) > LSU proteome component
